Tricarboxylic acid cycle in Hymenobacter persicinus

Class: Carbohydrate metabolism. Proteins placed by automatic annotation (unreviewed entries).

Sub-pathway: (S)-malate from fumarate
Step 1 of 1: fumarate hydratase (EC 4.2.1.2). Genes: fumC (EWM57_07475, A0A4Q5LEL2)
  (S)-malate = fumarate + H2O [RHEA:12460]

Sub-pathway: oxaloacetate from (S)-malate (quinone route)
Step 1 of 1: malate dehydrogenase (quinone) (EC 1.1.5.4). Genes: mqo (EWM57_13720, A0A4Q5L9J9)
  (S)-malate + a quinone = a quinol + oxaloacetate [RHEA:46012]

Sub-pathway: isocitrate from oxaloacetate
Step 1 of 2: citrate synthase (unknown stereospecificity) (EC 2.3.3.16); citrate (Si)-synthase (EC 2.3.3.1). Genes: EWM57_08150 (A0A4Q5LEB0)
  oxaloacetate + acetyl-CoA + H2O = citrate + CoA + H(+) [RHEA:16845]
Step 2 of 2: aconitate hydratase (EC 4.2.1.3). Genes: EWM57_10470 (A0A4Q5LBA9)
  citrate = D-threo-isocitrate [RHEA:10336]

Sub-pathway: succinate from succinyl-CoA (ligase route)
Step 1 of 1: succinate--CoA ligase (ADP-forming) (EC 6.2.1.5); succinate--CoA ligase (GDP-forming) (EC 6.2.1.4). Genes: sucC (EWM57_10305, A0A4Q5LBD6), sucD (EWM57_06050, A0A4Q5LDT0)
  succinate + ATP + CoA = succinyl-CoA + ADP + phosphate [RHEA:17661]
  GTP + succinate + CoA = succinyl-CoA + GDP + phosphate [RHEA:22120]
